A KEGG organism pathway
Organism: Blautia hansenii (Prokaryotes > Bacteria > Clostridia > Blautia)
Derived from the reference map by orthology, which does not show that the pathway is active here.

[Genes]
CGC63_00060: 16S ribosomal RNA [K01977]
CGC63_00655: 16S ribosomal RNA [K01977]
CGC63_03735: 16S ribosomal RNA [K01977]
CGC63_11750: 16S ribosomal RNA [K01977]
CGC63_14090: 16S ribosomal RNA [K01977]
CGC63_00070: 23S ribosomal RNA [K01980]
CGC63_00665: 23S ribosomal RNA [K01980]
CGC63_03755: 23S ribosomal RNA [K01980]
CGC63_11740: 23S ribosomal RNA [K01980]
CGC63_14070: 23S ribosomal RNA [K01980]
rrf (CGC63_00065): 5S ribosomal RNA [K01985]
rrf (CGC63_00660): 5S ribosomal RNA [K01985]
rrf (CGC63_03740): 5S ribosomal RNA [K01985]
rrf (CGC63_11745): 5S ribosomal RNA [K01985]
rrf (CGC63_14085): 5S ribosomal RNA [K01985]
CGC63_00620: hypothetical protein [K02945]
CGC63_01390: RNA-binding protein [K02945]
rpsB (CGC63_05285): 30S ribosomal protein S2 [K02967]
CGC63_12805: 30S ribosomal protein S3 [K02982]
CGC63_12695: 30S ribosomal protein S4 [K02986]
CGC63_12750: 30S ribosomal protein S5 [K02988]
CGC63_03120: 30S ribosomal protein S6 [K02990]
CGC63_14440: 30S ribosomal protein S7 [K02992]
rpsH (CGC63_12765): 30S ribosomal protein S8 [K02994]
CGC63_13185: 30S ribosomal protein S9 [K02996]
CGC63_12840: 30S ribosomal protein S10 [K02946]
CGC63_12700: 30S ribosomal protein S11 [K02948]
CGC63_14445: 30S ribosomal protein S12 [K02950]
CGC63_12705: 30S ribosomal protein S13 [K02952]
CGC63_12770: type Z 30S ribosomal protein S14 [K02954]
CGC63_05750: 30S ribosomal protein S15 [K02956]
CGC63_08080: 30S ribosomal protein S16 [K02959]
CGC63_12790: 30S ribosomal protein S17 [K02961]
rpsR (CGC63_03130): 30S ribosomal protein S18 [K02963]
CGC63_12815: 30S ribosomal protein S19 [K02965]
CGC63_03845: 30S ribosomal protein S20 [K02968]
CGC63_06470: 30S ribosomal protein S21 [K02970]
CGC63_14930: 50S ribosomal protein L1 [K02863]
CGC63_12820: 50S ribosomal protein L2 [K02886]
CGC63_12835: 50S ribosomal protein L3 [K02906]
CGC63_12830: 50S ribosomal protein L4 [K02926]
CGC63_12775: 50S ribosomal protein L5 [K02931]
CGC63_12760: 50S ribosomal protein L6 [K02933]
CGC63_03140: 50S ribosomal protein L9 [K02939]
CGC63_14515: 50S ribosomal protein L10 [K02864]
rplK (CGC63_14935): 50S ribosomal protein L11 [K02867]
CGC63_14510: 50S ribosomal protein L7/L12 [K02935]
CGC63_13190: 50S ribosomal protein L13 [K02871]
CGC63_12785: 50S ribosomal protein L14 [K02874]
CGC63_12740: 50S ribosomal protein L15 [K02876]
CGC63_12800: 50S ribosomal protein L16 [K02878]
CGC63_12685: 50S ribosomal protein L17 [K02879]
CGC63_12755: 50S ribosomal protein L18 [K02881]
CGC63_08060: 50S ribosomal protein L19 [K02884]
CGC63_04635: 50S ribosomal protein L20 [K02887]
rplU (CGC63_08490): 50S ribosomal protein L21 [K02888]
CGC63_12810: 50S ribosomal protein L22 [K02890]
CGC63_12825: 50S ribosomal protein L23 [K02892]
CGC63_12780: 50S ribosomal protein L24 [K02895]
CGC63_08480: 50S ribosomal protein L27 [K02899]
rpmB (CGC63_06700): 50S ribosomal protein L28 [K02902]
CGC63_12795: 50S ribosomal protein L29 [K02904]
CGC63_12745: 50S ribosomal protein L30 [K02907]
CGC63_12430: 50S ribosomal protein L31 [K02909]
CGC63_08295: 50S ribosomal protein L32 [K02911]
rpmG (CGC63_14950): 50S ribosomal protein L33 [K02913]
CGC63_15265: 50S ribosomal protein L34 [K02914]
CGC63_04630: 50S ribosomal protein L35 [K02916]
CGC63_12710: 50S ribosomal protein L36 [K02919]

Name of this pathway: Ribosome - Blautia hansenii
KEGG pathway bhan03010
Class: Genetic Information Processing > Translation
